Organism: Cenchrus purpureus
Source: MapMan bin assignment (PLAZA 5.0)

Susceptibility factor (5):
GWHGAORA009923 GWHGAORA009941 GWHGAORA019823 GWHGAORA050743 GWHGAORA064218

Resistance factor (2):
GWHGAORA061170, GWHGAORA025852

MapMan bin: External stimuli response > virus > virus infection
Identifier: 26.11.3
Parent bin: External stimuli response > virus
Child terms with annotated genes: External stimuli response > virus > virus infection > susceptibility factor (EXA1) (5); External stimuli response > virus > virus infection > resistance factor (BTR1) (2)
